P4ha2
Organism: Mus musculus (translated from human by orthology)
Evidence: text mining, prediction, high-throughput screens or automatic expansion of pathway diagrams; not curated as such by hand
Identifier: B0QZH1

Text-mined or predicted regulation:
- Transcription factors without a cited paper, each regulates transcription of P4ha2: Cebpa, Ctcf, Egr1, Ets1, Fos, Gata2, Hnf4a, Stat1, Tfap2c, Vdr, Znf263 [PAZAR, DoRothEA confidence D]; Esr1, Hif1a [JASPAR, PAZAR, DoRothEA confidence C]; Esr2 [HOCOMOCO, ReMap, DoRothEA confidence C]; Rfx1 [ReMap, DoRothEA confidence D]